Pyrimidine degradation in Mycetohabitans rhizoxinica HKI 454

Genome GCF_000198775.1 (Betaproteobacteria); 4 of 7 orthologous groups present.

- RidA, Enamine deaminase RidA (COG0251; EC 3.5.99.10): RBRH_RS05275 (WP_013434974.1, 117 aa), RBRH_RS09515 (WP_013436006.1, 152 aa), RBRH_RS10895 (WP_013436325.1, 128 aa), RBRH_RS15005 (WP_041754912.1, 143 aa)
  (1) 2-iminobutanoate + H2O = 2-oxobutanoate + NH4(+). (2) 2-iminopropanoate + H2O = pyruvate + NH4(+)
- NfnB, Malonic semialdehyde reductase (COG0778; EC 1.1.1.298): RBRH_RS04920 (WP_041753305.1, 197 aa)
  3-hydroxypropanoate + NADP(+) = 3-oxopropanoate + NADPH + H(+)
- YdfG, 3-hydroxy acid dehydrogenase (COG4221; 1.1.1.298;EC 1.1.1.381): RBRH_RS01030 (WP_013434025.1, 249 aa)
  3-hydroxypropanoate + NADP(+) = 3-oxopropanoate + NADPH + H(+); L-allo-threonine + NADP(+) = aminoacetone + CO2 + NADPH
- RutF, NADH-flavin reductase (COG1853; EC 1.5.1.42): RBRH_RS03680 (WP_041753201.1, 168 aa)
  FMNH2 + NAD(+) = FMN + NADH + 2 H(+)
Not found in this genome: SsuD (COG2141), PncA (COG1335), UraA (COG2233)
